RNA polymerase - Micropruina glycogenica
KEGG pathway mgg03020
Organism: Micropruina glycogenica (Prokaryotes > Bacteria > Actinomycetota > Micropruina)
Genes are placed on KEGG's reference pathway by orthology. The organism may not use every step.
Class: Genetic Information Processing > Transcription

## Genes
* rpoB (MPLG2_0402): DNA-directed RNA polymerase subunit beta [K03043; EC 2.7.7.6]
* rpoC (MPLG2_0403): RNA polymerase (beta' subunit) [K03046; EC 2.7.7.6]
* rpoA (MPLG2_2380): RNA polymerase (alpha subunit) [K03040; EC 2.7.7.6]
* rpoZ (MPLG2_1435): DNA-directed RNA polymerase subunit omega [K03060; EC 2.7.7.6]
